Glycolysis in Salegentibacter mishustinae

Class: Carbohydrate degradation. Proteins placed by automatic annotation (unreviewed entries).

Sub-pathway: D-glyceraldehyde 3-phosphate and glycerone phosphate from D-glucose
Step 2 of 4: glucose-6-phosphate isomerase (EC 5.3.1.9). Genes: pgi (APR42_08695, A0A0Q9ZEV6)
  alpha-D-glucose 6-phosphate = beta-D-fructose 6-phosphate [RHEA:11816]
Step 3 of 4: 6-phosphofructokinase (EC 2.7.1.11). Genes: pfkA (APR42_03845, A0A0Q9Z7Y6), pfkA (APR42_12185, A0A0Q9ZF64), pfkA (APR42_15350, A0A0Q9ZIA9)
  beta-D-fructose 6-phosphate + ATP = beta-D-fructose 1,6-bisphosphate + ADP + H(+) [RHEA:16109]
Step 4 of 4: fructose-bisphosphate aldolase (EC 4.1.2.13). Genes: APR42_01835 (A0A0Q9ZC52)
  beta-D-fructose 1,6-bisphosphate = D-glyceraldehyde 3-phosphate + dihydroxyacetone phosphate [RHEA:14729]

Sub-pathway: D-glyceraldehyde 3-phosphate from glycerone phosphate
Step 1 of 1: triose-phosphate isomerase (EC 5.3.1.1). Genes: tpiA (APR42_01605, A0A0Q9ZC01)
  D-glyceraldehyde 3-phosphate = dihydroxyacetone phosphate [RHEA:18585]

Sub-pathway: pyruvate from D-glyceraldehyde 3-phosphate
Step 2 of 5: phosphoglycerate kinase (EC 2.7.2.3). Genes: pgk (APR42_14125, A0A0Q9ZAK5)
  (2R)-3-phosphoglycerate + ATP = (2R)-3-phospho-glyceroyl phosphate + ADP [RHEA:14801]
Step 3 of 5: phosphoglycerate mutase (2,3-diphosphoglycerate-dependent) (EC 5.4.2.11); phosphoglycerate mutase (2,3-diphosphoglycerate-independent) (EC 5.4.2.12). Genes: gpmI (APR42_01680, A0A0Q9ZPV1)
  (2R)-2-phosphoglycerate = (2R)-3-phosphoglycerate [RHEA:15901]
Step 4 of 5: phosphopyruvate hydratase (EC 4.2.1.11). Genes: eno (APR42_07160, A0A0Q9Z6G8)
  (2R)-2-phosphoglycerate = phosphoenolpyruvate + H2O [RHEA:10164]
Step 5 of 5: pyruvate kinase (EC 2.7.1.40). Genes: APR42_14390 (A0A0Q9ZN38)
  pyruvate + ATP = phosphoenolpyruvate + ADP + H(+) [RHEA:18157]
